IMP biosynthesis via salvage pathway in Oceanispirochaeta crateris

Class: Purine metabolism. Proteins placed by automatic annotation (unreviewed entries).

Sub-pathway: IMP from hypoxanthine
Step 1 of 1: hypoxanthine phosphoribosyltransferase (EC 2.4.2.8). Genes: hpt (EXM22_12790, A0A5C1QQC9)
  IMP + diphosphate = hypoxanthine + 5-phospho-alpha-D-ribose 1-diphosphate [RHEA:17973]
  GMP + diphosphate = guanine + 5-phospho-alpha-D-ribose 1-diphosphate [RHEA:25424]
